Pectin degradation in Paenilisteria rustica

Class: Glycan metabolism. Proteins placed by automatic annotation (unreviewed entries).

Sub-pathway: 2-dehydro-3-deoxy-D-gluconate from pectin
Step 4 of 5: 5-dehydro-4-deoxy-D-glucuronate isomerase (EC 5.3.1.17). Genes: kduI (HPK16_07480, A0A7W1T633)
  5-dehydro-4-deoxy-D-glucuronate = 3-deoxy-D-glycero-2,5-hexodiulosonate [RHEA:23896]
